Protein homeostasis > proteolysis > metallopeptidase activities > FtsH endopeptidase activities > FtsH plastidial protease complexes
Citrus clementina, MapMan bin assignment (PLAZA 5.0)

Identifier: 19.4.5.8.2
Parent bin: Protein homeostasis > proteolysis > metallopeptidase activities > FtsH endopeptidase activities
Child terms with annotated genes: Protein homeostasis > proteolysis > metallopeptidase activities > FtsH endopeptidase activities > FtsH plastidial protease complexes > component FtsH1/2/5/6/8 (3); Protein homeostasis > proteolysis > metallopeptidase activities > FtsH endopeptidase activities > FtsH plastidial protease complexes > component FtsH7/9 (1)

Protein homeostasis > proteolysis > metallopeptidase activities > FtsH endopeptidase activities > FtsH plastidial protease complexes > component FtsH1/2/5/6/8 (3):
LOC18051570 LOC18042407 LOC18038137

Protein homeostasis > proteolysis > metallopeptidase activities > FtsH endopeptidase activities > FtsH plastidial protease complexes > component FtsH7/9 (1):
LOC18033774
